Fatty acid degradation - Paucibacter sediminis
KEGG pathway pais00071
Organism: Paucibacter sediminis (Prokaryotes > Bacteria > Betaproteobacteria > Roseateles)
Derived from the reference map by orthology, which does not show that the pathway is active here.
Only part of this genome's gene assignments is listed here.
Class: Metabolism > Lipid metabolism

Reactions
  Hexanoyl-CoA => trans-Hex-2-enoyl-CoA. Hexanoyl-CoA + FAD <=> trans-Hex-2-enoyl-CoA + FADH2 (R04751, EC 1.3.8.1). Catalysed by butyryl-CoA dehydrogenase: PFX98_12350.
  Butanoyl-CoA => Crotonoyl-CoA. Butanoyl-CoA + FAD <=> FADH2 + Crotonoyl-CoA (R01175, EC 1.3.8.1). Catalysed by butyryl-CoA dehydrogenase: PFX98_12350.
  Hexadecanoic acid <=> Palmitoyl-CoA. ATP + Hexadecanoic acid + CoA <=> AMP + Palmitoyl-CoA + Diphosphate (R01280, EC 6.2.1.3). Catalysed by long-chain-fatty-acid---CoA ligase: PFX98_04100, PFX98_05520.

Modules complete in this genome
  beta-Oxidation, acyl-CoA synthesis (M00086)
